MapMan bin: Protein modification > phosphorylation > protein aspartate phosphatase superfamily > phosphatase (EYA)
Species: Oropetium thomaeum
Database: MapMan bin assignment (PLAZA 5.0)
Identifier: 18.4.26.2
Parent bin: Protein modification > phosphorylation > protein aspartate phosphatase superfamily

Genes assigned to this bin (2):
- Ot_Chr3_gn33915
- Ot_Chr5_g05294
